# External stimuli response > symbiont > common symbiotic signalling pathway (CSSP)

Organism: Spirodela polyrhiza
Source: MapMan bin assignment (MapMan store resource 545)

External stimuli response > symbiont > common symbiotic signalling pathway (CSSP) > LysM receptor kinase (NFR1/LYK3) (2):
spipo24g0000800 spipo31g0011400

External stimuli response > symbiont > common symbiotic signalling pathway (CSSP) > calcium cation channel (DMI1/Pollux/Castor) (3):
spipo2g0056600, spipo2g0056400, spipo2g0056500

External stimuli response > symbiont > common symbiotic signalling pathway (CSSP) > transcription factor (NIN) (4):
- spipo11g0046200
- spipo13g0014600
- spipo14g0026000
- spipo17g0032300

Identifier: 26.10.1
Parent bin: External stimuli response > symbiont
Child terms with annotated genes: External stimuli response > symbiont > common symbiotic signalling pathway (CSSP) > LysM receptor kinase (NFR1/LYK3) (2); External stimuli response > symbiont > common symbiotic signalling pathway (CSSP) > calcium cation channel (DMI1/Pollux/Castor) (3); External stimuli response > symbiont > common symbiotic signalling pathway (CSSP) > transcription factor (NIN) (4)
